Pentose phosphate pathway - Terrisporobacter hibernicus
KEGG pathway tem00030
Organism: Terrisporobacter hibernicus (Prokaryotes > Bacteria > Clostridia > Terrisporobacter)
Genes are placed on KEGG's reference pathway by orthology. The organism may not use every step.
Only part of this genome's gene assignments is listed here.
Class: Metabolism > Carbohydrate metabolism

Pentose phosphate pathway, non-oxidative phase, fructose-6P => ribose-5P (module M00007, complete in this genome)
(1) D-Fructose 6-phosphate + D-Glyceraldehyde 3-phosphate <=> D-Erythrose 4-phosphate + D-Xylulose 5-phosphate (R01067, EC 2.2.1.1). Catalysed by transketolase: JW646_08080, JW646_08085, JW646_09605, JW646_09610.
(2) D-Erythrose 4-phosphate + D-Fructose 6-phosphate <=> Sedoheptulose 7-phosphate + D-Glyceraldehyde 3-phosphate. Sedoheptulose 7-phosphate + D-Glyceraldehyde 3-phosphate <=> D-Erythrose 4-phosphate + D-Fructose 6-phosphate (R08575, EC 2.2.1.2). Catalysed by transaldolase: fsa (JW646_01450), fsa (JW646_09615).
(3) Sedoheptulose 7-phosphate + D-Glyceraldehyde 3-phosphate <=> D-Ribose 5-phosphate + D-Xylulose 5-phosphate (R01641, EC 2.2.1.1). Catalysed by transketolase: JW646_08080, JW646_08085, JW646_09605, JW646_09610.
(4) D-Xylulose 5-phosphate <=> D-Ribulose 5-phosphate. D-Ribulose 5-phosphate <=> D-Xylulose 5-phosphate (R01529, EC 5.1.3.1). Catalysed by ribulose-phosphate 3-epimerase: rpe (JW646_14360).
(5) D-Ribulose 5-phosphate <=> D-Ribose 5-phosphate. D-Ribose 5-phosphate <=> D-Ribulose 5-phosphate (R01056, EC 5.3.1.6). Catalysed by ribose 5-phosphate isomerase B: rpiB (JW646_08160).

Pentose phosphate pathway (Pentose phosphate cycle) (module M00004, partly present)
(1) beta-D-Glucose 6-phosphate => D-Glucono-1,5-lactone 6-phosphate. Reaction R02736 or R10907.
(2) D-Glucono-1,5-lactone 6-phosphate => 6-Phospho-D-gluconate. Reaction R02035.
(3) 6-Phospho-D-gluconate => D-Ribulose 5-phosphate. Reaction R01528 or R10221.
(4) D-Ribulose 5-phosphate <=> D-Xylulose 5-phosphate. Reaction R01529 (rpe), as in step 4 of module M00007.
(5) From the product of step 3: D-Ribulose 5-phosphate <=> D-Ribose 5-phosphate. Reaction R01056 (rpiB), as in step 5 of module M00007.
(6) D-Ribose 5-phosphate + D-Xylulose 5-phosphate <=> Sedoheptulose 7-phosphate + D-Glyceraldehyde 3-phosphate. Reaction R01641 (JW646_08080, JW646_08085, JW646_09605, JW646_09610), as in step 3 of module M00007.
(7) Sedoheptulose 7-phosphate + D-Glyceraldehyde 3-phosphate <=> D-Erythrose 4-phosphate + D-Fructose 6-phosphate. Reaction R08575 (fsa), as in step 2 of module M00007.
(8) D-Erythrose 4-phosphate + D-Xylulose 5-phosphate <=> D-Fructose 6-phosphate + D-Glyceraldehyde 3-phosphate. Reaction R01067 (JW646_08080, JW646_08085, JW646_09605, JW646_09610), as in step 1 of module M00007.
(9) D-Fructose 6-phosphate <=> alpha-D-Glucose 6-phosphate. alpha-D-Glucose 6-phosphate <=> D-Fructose 6-phosphate (R13199, EC 5.3.1.9). Catalysed by glucose-6-phosphate isomerase: JW646_07645.
(10) alpha-D-Glucose 6-phosphate <=> beta-D-Glucose 6-phosphate (R02739, EC 5.3.1.9). Catalysed by glucose-6-phosphate isomerase: JW646_07645.

Formaldehyde assimilation, ribulose monophosphate pathway (module M00345, partly present)
(1) D-Ribulose 5-phosphate + Formaldehyde <=> D-arabino-Hex-3-ulose 6-phosphate. Reaction R05338.
(2) D-arabino-Hex-3-ulose 6-phosphate <=> D-Fructose 6-phosphate. Reaction R05339.
(3) D-Fructose 6-phosphate => D-Fructose 1,6-bisphosphate. ATP + D-Fructose 6-phosphate <=> ADP + D-Fructose 1,6-bisphosphate (R00756, EC 2.7.1.11). Catalysed by 6-phosphofructokinase 1: pfkA (JW646_07855).
(4) D-Fructose 1,6-bisphosphate <=> D-Glyceraldehyde 3-phosphate. D-Fructose 1,6-bisphosphate <=> Glycerone phosphate + D-Glyceraldehyde 3-phosphate (R01068, EC 4.1.2.13). Catalysed by fructose-bisphosphate aldolase, class II: JW646_06185, fba (JW646_10585).

Further reactions
  2-Dehydro-3-deoxy-6-phospho-D-gluconate <=> D-Glyceraldehyde 3-phosphate + Pyruvate (R05605, EC 4.1.2.14). Catalysed by 2-dehydro-3-deoxyphosphogluconate aldolase / (4S)-4-hydroxy-2-oxoglutarate aldolase: JW646_04550.
  D-Ribose 5-phosphate <=> 5-Phospho-alpha-D-ribose 1-diphosphate. ATP + D-Ribose 5-phosphate <=> AMP + 5-Phospho-alpha-D-ribose 1-diphosphate (R01049, EC 2.7.6.1). Catalysed by ribose-phosphate pyrophosphokinase: JW646_08295.
  D-Glyceraldehyde => D-Glycerate. D-Glyceraldehyde + H2O + Oxidized ferredoxin <=> D-Glycerate + H+ + Reduced ferredoxin (R08571, EC 1.2.7.5). Catalysed by aldehyde:ferredoxin oxidoreductase: JW646_12260.
  2-Dehydro-3-deoxy-D-gluconate => 2-Dehydro-3-deoxy-6-phospho-D-gluconate. ATP + 2-Dehydro-3-deoxy-D-gluconate <=> ADP + 2-Dehydro-3-deoxy-6-phospho-D-gluconate (R01541, EC 2.7.1.45). Catalysed by 2-dehydro-3-deoxygluconokinase: JW646_04545.
  D-Fructose 1,6-bisphosphate => D-Fructose 6-phosphate. D-Fructose 1,6-bisphosphate + H2O <=> D-Fructose 6-phosphate + Orthophosphate (R00762, EC 3.1.3.11). Catalysed by fructose-1,6-bisphosphatase II: glpX (JW646_08205); fructose-1,6-bisphosphatase III: JW646_03820.
  alpha-D-Glucose 6-phosphate <=> beta-D-Fructose 6-phosphate (R02740, EC 5.3.1.9). Catalysed by glucose-6-phosphate isomerase: JW646_07645.
  D-Ribose <=> D-Ribose 5-phosphate. ATP + D-Ribose <=> ADP + D-Ribose 5-phosphate (R01051, EC 2.7.1.15). Catalysed by ribokinase: rbsK (JW646_13745).
  alpha-D-Ribose 1-phosphate <=> D-Ribose 5-phosphate (R01057, EC 5.4.2.2, 5.4.2.7). Catalysed by phosphoglucomutase: JW646_00845; phosphopentomutase: JW646_03295, JW646_14590.
  2-Deoxy-D-ribose 1-phosphate <=> 2-Deoxy-D-ribose 5-phosphate (R02749, EC 5.4.2.7). Catalysed by phosphopentomutase: JW646_03295, JW646_14590.
  2-Deoxy-D-ribose 5-phosphate <=> D-Glyceraldehyde 3-phosphate. 2-Deoxy-D-ribose 5-phosphate <=> D-Glyceraldehyde 3-phosphate + Acetaldehyde (R01066, EC 4.1.2.4). Catalysed by deoxyribose-phosphate aldolase: deoC (JW646_03300), deoC (JW646_03880).
  Deoxyribose <=> 2-Deoxy-D-ribose 5-phosphate. 2-Deoxy-D-ribose 5-phosphate + ADP <=> Deoxyribose + ATP (R02750, EC 2.7.1.15). Catalysed by ribokinase: rbsK.

Modules complete in this genome
  PRPP biosynthesis, ribose-5P => PRPP (M00005)
  Pentose phosphate pathway, non-oxidative phase, fructose-6P => ribose-5P (M00007)
